MapMan bin: Lipid metabolism > glycerolipid biosynthesis > phosphatidate > endoplasmic reticulum phosphatidate biosynthesis
Species: Populus trichocarpa
Database: MapMan bin assignment (PLAZA 5.0)
Identifier: 5.2.1.2
Parent bin: Lipid metabolism > glycerolipid biosynthesis > phosphatidate
Child terms with annotated genes: Lipid metabolism > glycerolipid biosynthesis > phosphatidate > endoplasmic reticulum phosphatidate biosynthesis > NAD-dependent glycerol-3-phosphate dehydrogenase (3); Lipid metabolism > glycerolipid biosynthesis > phosphatidate > endoplasmic reticulum phosphatidate biosynthesis > glycerol-3-phosphate acyltransferase (GPAT4-8) (7); Lipid metabolism > glycerolipid biosynthesis > phosphatidate > endoplasmic reticulum phosphatidate biosynthesis > glycerol-3-phosphate acyltransferase (GPAT9) (2); Lipid metabolism > glycerolipid biosynthesis > phosphatidate > endoplasmic reticulum phosphatidate biosynthesis > lysophosphatidate acyltransferase (LPAT) (8)

Lipid metabolism > glycerolipid biosynthesis > phosphatidate > endoplasmic reticulum phosphatidate biosynthesis > NAD-dependent glycerol-3-phosphate dehydrogenase (3):
LOC7473597, LOC7468920, LOC7462766

Lipid metabolism > glycerolipid biosynthesis > phosphatidate > endoplasmic reticulum phosphatidate biosynthesis > glycerol-3-phosphate acyltransferase (GPAT4-8) (7):
LOC112324466, LOC7455617, LOC7458131, LOC7468048, LOC7487969, LOC7488055, LOC7494089

Lipid metabolism > glycerolipid biosynthesis > phosphatidate > endoplasmic reticulum phosphatidate biosynthesis > glycerol-3-phosphate acyltransferase (GPAT9) (2):
- LOC7466817 (glycerol-3-phosphate acyltransferase 9)
- LOC7472084 (glycerol-3-phosphate acyltransferase 9)

Lipid metabolism > glycerolipid biosynthesis > phosphatidate > endoplasmic reticulum phosphatidate biosynthesis > lysophosphatidate acyltransferase (LPAT) (8):
LOC127905801, LOC18104998, LOC7456394, LOC7480052, LOC7482316, LOC7483774, LOC7484004, LOC7485457
